Organism: Mus musculus (translated from human by orthology)
Evidence: text mining, prediction, high-throughput screens or automatic expansion of pathway diagrams; not curated as such by hand

Text-mined or predicted regulation:
1. Cebpb (CCAAT/enhancer-binding protein beta) induces transcription of [this gene product] [ENCODE-distal, GEREDB; PMID 11342635]
2. Transcription factors without a cited paper, each regulates transcription of [this gene product]: Batf, Bcl11a, Chd2, E2f6, Ebf1, Egr1, Fosl1, Gabpa, Gata1, Gata2, Hdac2, Junb, Jund, Mafk, Max, Myc, Pax5, Sirt6, Srf, Tcf12, Usf1, Yy1 [ENCODE-distal]; Cebpa [ARACNe-GTEx, PAZAR, DoRothEA confidence D]; Ctcf, Esr1 [PAZAR, DoRothEA confidence D]; Ep300 [ENCODE-distal, ENCODE-proximal]; Foxa1, Hnf4a [ENCODE-proximal, PAZAR, DoRothEA confidence D]; Gata3 [HOCOMOCO, PAZAR, DoRothEA confidence C]; Tal1 [ENCODE-distal, PAZAR, DoRothEA confidence D]

Target: Il1rn
Identifier: P25085
Protein name: Interleukin-1 receptor antagonist protein